Purine nucleoside salvage in Tranquillimonas alkanivorans

Class: Purine metabolism. Proteins placed by automatic annotation (unreviewed entries).

Other members. Genes: SAMN04488047_105205 (A0A1I5PQ96)
